Organism: Candidatus Micropelagius thuwalensis. Proteins placed by automatic annotation (unreviewed entries).

Sub-pathway: 7,8-diaminononanoate from 8-amino-7-oxononanoate (SAM route)
Step 1 of 1: adenosylmethionine--8-amino-7-oxononanoate transaminase (EC 2.6.1.62). Genes: glnE (RS24_00668, U2WVZ5)
  (8S)-8-amino-7-oxononanoate + S-adenosyl-L-methionine = S-adenosyl-4-methylsulfanyl-2-oxobutanoate + (7R,8S)-7,8-diammoniononanoate [RHEA:16861]

Sub-pathway: biotin from 7,8-diaminononanoate
Step 1 of 2: dethiobiotin synthase (EC 6.3.3.3). Genes: bioD (RS24_00670, U2WVZ0)
  (7R,8S)-7,8-diammoniononanoate + CO2 + ATP = (4R,5S)-dethiobiotin + ADP + phosphate + 3 H(+) [RHEA:15805]
Step 2 of 2: biotin synthase (EC 2.8.1.6). Genes: bioB (RS24_01737, U2WAY8)
  (4R,5S)-dethiobiotin + (sulfur carrier)-SH + 2 reduced [2Fe-2S]-[ferredoxin] + 2 S-adenosyl-L-methionine = (sulfur carrier)-H + biotin + 2 5'-deoxyadenosine + 2 L-methionine + 2 oxidized [2Fe-2S]-[ferredoxin] [RHEA:22060]

Not placed at a step:
Member: 8-amino-7-oxononanoate synthase (EC 2.3.1.47). Genes: RS24_00669 (U2WDV0)
  6-carboxyhexanoyl-[ACP] + L-alanine + H(+) = (8S)-8-amino-7-oxononanoate + holo-[ACP] + CO2 [RHEA:42288]

Pathway: biotin biosynthesis (cofactor biosynthesis) in Candidatus Micropelagius thuwalensis.
